Alternate Carbon Metabolism in Ruegeria pomeroyi DSS 3
Subsystem of EMBL GEMs Ruegeria pomeroyi DSS 3, a genome-scale metabolic model of Ruegeria pomeroyi DSS 3. It holds 99 reactions and 84 genes.
The model file names no subsystems; reactions are grouped by the subsystem or pathway that their identifiers have in BiGG, VMH, KEGG or MetaCyc, so a group may be only a fragment of its pathway.

1. 2-dehydro-D-gluconate reductase (NADH)
   H+ + Nicotinamide adenine dinucleotide - reduced + 2-Dehydro-D-gluconate -> D-Gluconate + Nicotinamide adenine dinucleotide  (cytosol)
   Genes: WP_011046662.1

2. 5-dehydro-D-gluconate reductase, EC 1.1.1.69
   5-Dehydro-D-gluconate + H+ + Nicotinamide adenine dinucleotide phosphate - reduced <-> D-Gluconate + Nicotinamide adenine dinucleotide phosphate  (cytosol)
   Genes: WP_011048126.1

3. 2-dehydro-D-gluconate reductase (NADPH), EC 1.1.1.215
   H+ + Nicotinamide adenine dinucleotide phosphate - reduced + 2-Dehydro-D-gluconate -> D-Gluconate + Nicotinamide adenine dinucleotide phosphate  (cytosol)
   Genes: WP_011046662.1

4. 2hh24dd hydratase
   H2O + 2-Hydroxyhepta-2-4-dienedioate -> 2,4-Dihydroxyhept-2-enedioate  (cytosol)
   Genes: WP_011241808.1

5. 2,4-dihydroxyhept-2-ene-1,7-dioic acid aldolase, EC 4.1.2.52
   2,4-Dihydroxyhept-2-enedioate -> Pyruvate + Succinic semialdehyde  (cytosol)
   Genes: WP_011049364.1

6. Methylisocitrate lyase, EC 4.1.3.30
   Methylisocitrate <-> Pyruvate + Succinate  (cytosol)
   Genes: WP_011047207.1 or WP_011048995.1

7. 3-oxoacid CoA-transferase (Succinyl-CoA: 3-methylbutanoate)
   Succinyl-CoA + 3-Methylbutanoic acid <-> Succinate + Isovaleryl-CoA  (cytosol)

8. 4-methyl-2-oxopentaoate dehydrogenase (ferredoxin)
   4-Methyl-2-oxopentanoate + Coenzyme A + Ferredoxin (oxidized form 4:2) <-> CO2 + H+ + Isovaleryl-CoA + Ferredoxin (reduced form 4:2)  (cytosol)

9. 3-methyl-2-oxopentanoate dehydrogenase (ferredoxin)
   (S)-3-Methyl-2-oxopentanoate + Coenzyme A + Ferredoxin (oxidized form 4:2) <-> CO2 + H+ + 2-Methylbutanoyl-CoA + Ferredoxin (reduced form 4:2)  (cytosol)

10. 3-hydroxycinnamate hydroxylase, EC 1.14.13.127
   3-hydroxycinnamic acid + H+ + Nicotinamide adenine dinucleotide - reduced + O2 -> 2,3-dihydroxicinnamic acid + H2O + Nicotinamide adenine dinucleotide  (cytosol)
   Genes: WP_030003180.1

11. 2,3-dihydroxycinnamate 1,2-dioxygenase, EC 1.13.11.16
   2,3-dihydroxicinnamic acid + O2 -> H+ + 2-hydroxy-6-ketononatrienedioate  (cytosol)

12. 2-hydroxy-6-ketononotrienedioate hydrolase, EC 3.7.1.14
   H2O + 2-hydroxy-6-ketononatrienedioate -> Fumarate + H+ + 2-Oxopent-4-enoate  (cytosol)
   Genes: WP_011047464.1 or WP_011049468.1

13. 2-oxopent-4-enoate hydratase, EC 4.2.1.80
   H2O + 2-Oxopent-4-enoate -> 4-Hydroxy-2-oxopentanoate  (cytosol)
   Genes: WP_011241808.1

14. 4-hydroxy-2-oxopentanoate aldolase, EC 4.1.3.39
   4-Hydroxy-2-oxopentanoate -> Acetaldehyde + Pyruvate  (cytosol)

15. Aldehyde dehydrogenase (acetaldehyde, NAD), EC 1.2.1.5
   Acetaldehyde + H2O + Nicotinamide adenine dinucleotide -> Acetate + 2 H+ + Nicotinamide adenine dinucleotide - reduced  (cytosol)
   Genes: WP_011048410.1 or WP_011048881.1 or WP_011049051.1 or WP_011241895.1 or WP_011242130.1 or WP_011242154.1 or WP_044028919.1

16. Aldehyde dehydrogenase (acetaldehyde, NADP), EC 1.2.1.5
   Acetaldehyde + H2O + Nicotinamide adenine dinucleotide phosphate -> Acetate + 2 H+ + Nicotinamide adenine dinucleotide phosphate - reduced  (cytosol)
   Genes: WP_011045870.1 or WP_011049051.1

17. 3-(3-hydroxy-phenyl)propionate hydroxylase, EC 1.14.13.127
   3-(3-hydroxy-phenyl)propionate + H+ + Nicotinamide adenine dinucleotide - reduced + O2 -> 3-(2,3-Dihydroxyphenyl)propanoate + H2O + Nicotinamide adenine dinucleotide  (cytosol)
   Genes: WP_030003180.1

18. 2,3-dihydroxypheylpropionate 1,2-dioxygenase, EC 1.13.11.16
   3-(2,3-Dihydroxyphenyl)propanoate + O2 -> H+ + 2-Hydroxy-6-oxonona-2,4-diene-1,9-dioate  (cytosol)

19. 2-hydroxy-6-ketonona-2,4-dienedioic acid hydrolase, EC 3.7.1.14
   H2O + 2-Hydroxy-6-oxonona-2,4-diene-1,9-dioate -> H+ + 2-Oxopent-4-enoate + Succinate  (cytosol)
   Genes: WP_011047464.1 or WP_011049468.1

20. Arabinose-5-phosphate isomerase, EC 5.3.1.13
   D-Ribulose 5-phosphate <-> D-Arabinose 5-phosphate  (cytosol)
   Genes: WP_011045855.1

21. N-acetylmuramate 6-phosphate hydrolase, EC 4.2.1.126
   N-acetylmuramate 6-phosphate + H2O -> N-Acetyl-D-glucosamine 6-phosphate + D-Lactate  (cytosol)
   Genes: WP_011047573.1

22. N-acetylglucosamine-6-phosphate deacetylase, EC 3.5.1.25
   N-Acetyl-D-glucosamine 6-phosphate + H2O -> Acetate + D-Glucosamine 6-phosphate  (cytosol)
   Genes: WP_011047577.1

23. Alcohol dehydrogenase (glycerol), EC 1.1.1.72
   D-Glyceraldehyde + H+ + Nicotinamide adenine dinucleotide - reduced <-> Glycerol + Nicotinamide adenine dinucleotide  (cytosol)
   Genes: WP_011048312.1 or WP_011049521.1 or WP_011242051.1

24. Glycerol kinase, EC 2.7.1.30
   ATP + Glycerol -> ADP + Glycerol 3-phosphate + H+  (cytosol)
   Genes: WP_011045877.1

25. Glycerol-3-phosphate dehydrogenase (NADP), EC 1.1.1.94
   Glycerol 3-phosphate + Nicotinamide adenine dinucleotide phosphate <-> Dihydroxyacetone phosphate + H+ + Nicotinamide adenine dinucleotide phosphate - reduced  (cytosol)
   Genes: WP_011049526.1

26. Alcohol dehydrogenase (butanol), EC 1.1.1, 1.1.1.-
   Nicotinamide adenine dinucleotide + Butanol <-> Butanal + H+ + Nicotinamide adenine dinucleotide - reduced  (cytosol)
   Genes: WP_011048312.1

27. Aldehyde dehydrogenase (butanal, NAD)
   Butanal + H2O + Nicotinamide adenine dinucleotide -> Butyrate (n-C4:0) + 2 H+ + Nicotinamide adenine dinucleotide - reduced  (cytosol)
   Genes: WP_011048410.1

28. Aldehyde dehydrogenase (phenylacetaldehyde, NAD), EC 1.2.1.5
   H2O + Nicotinamide adenine dinucleotide + Phenylacetaldehyde <-> 2 H+ + Nicotinamide adenine dinucleotide - reduced + Phenylacetic acid  (cytosol)
   Genes: WP_011045870.1 or WP_044029510.1

29. Phenylacetate-CoA ligase, EC 6.2.1.30
   ATP + Coenzyme A + Phenylacetic acid -> AMP + Phenylacetyl-CoA + Diphosphate  (cytosol)
   Genes: WP_011046491.1 or WP_011048972.1

30. Ring 1,2-phenylacetyl-CoA epoxidase (NADPH)
   H+ + Nicotinamide adenine dinucleotide phosphate - reduced + O2 + Phenylacetyl-CoA -> H2O + Nicotinamide adenine dinucleotide phosphate + Ring 1,2-epoxyphenylacetyl-CoA  (cytosol)

31. Ring 1,2-epoxyphenylacetyl-CoA isomerase (oxepin-CoA forming)
   Ring 1,2-epoxyphenylacetyl-CoA <-> 2-oxepin-2(3H)-ylideneacetyl-CoA  (cytosol)
   Genes: WP_011046489.1

32. Oxepin-CoA hydrolase/ 3-oxo-5,6-dehydrosuberyl-CoA semialdehyde dehydrogenase (NADP+)
   2-oxepin-2(3H)-ylideneacetyl-CoA + 2 H2O + Nicotinamide adenine dinucleotide phosphate -> 3-oxo-5,6-dehydrosuberyl-CoA + 2 H+ + Nicotinamide adenine dinucleotide phosphate - reduced  (cytosol)
   Genes: WP_011046484.1

33. 3-oxo-5,6-dehydrosuberyl-CoA thiolase, EC 2.3.1.223
   3-oxo-5,6-dehydrosuberyl-CoA + Coenzyme A -> 2,3-dehydroadipyl-CoA + Acetyl-CoA  (cytosol)
   Genes: WP_011046489.1 and WP_011046507.1

34. 2,3-dehydroadipyl-CoA hydratase, EC 4.2.1.17
   2,3-dehydroadipyl-CoA + H2O <-> (3S)-3-Hydroxyadipyl-CoA  (cytosol)
   Genes: WP_011049378.1

35. 3-hydroxyadipyl-CoA dehydrogenase (NAD+), EC 1.1.1.35
   (3S)-3-Hydroxyadipyl-CoA + Nicotinamide adenine dinucleotide <-> H+ + Nicotinamide adenine dinucleotide - reduced + 3-Oxoadipyl-CoA  (cytosol)
   Genes: WP_011048407.1

36. Aldehyde dehydrogenase (propanal, NADP)
   H2O + Nicotinamide adenine dinucleotide phosphate + Propanal -> 2 H+ + Nicotinamide adenine dinucleotide phosphate - reduced + Propionate (n-C3:0)  (cytosol)
   Genes: WP_011049051.1

37. Acetate-CoA ligase (ADP-forming), EC 6.2.1.13
   ATP + Coenzyme A + Propionate (n-C3:0) -> ADP + Phosphate + Propanoyl-CoA  (cytosol)
   Genes: WP_011047546.1

38. Phosphate acetyltransferase, EC 2.3.1.8
   Phosphate + Propanoyl-CoA -> Coenzyme A + Propanoyl phosphate  (cytosol)
   Genes: WP_044029392.1

39. Propionate kinase, EC 2.7.2.15
   ADP + Propanoyl phosphate <-> ATP + Propionate (n-C3:0)  (cytosol)
   Genes: WP_011045889.1

40. Allantoate amidohydrolase, EC 3.5.3.9
   Allantoate + 2 H+ + 2 H2O -> CO2 + 2 Ammonium + (-)-Ureidoglycolate  (cytosol)
   Genes: WP_011048263.1 or WP_011048987.1

41. Altronate hydrolase, EC 4.2.1.7
   D-Altronate -> 2-Dehydro-3-deoxy-D-gluconate + H2O  (cytosol)
   Genes: WP_011048139.1

42. 2-dehydro-3-deoxygluconokinase, EC 2.7.1.45
   2-Dehydro-3-deoxy-D-gluconate + ATP -> 2-Dehydro-3-deoxy-D-gluconate 6-phosphate + ADP + H+  (cytosol)
   Genes: WP_011048129.1

43. L-fucose isomerase, EC 5.3.1.3
   D Arabinose <-> D-Ribulose  (cytosol)
   Genes: WP_044027713.1

44. 3,5-cyclic-nucleotide phosphodiesterase
   H2O + Cyclic diguanosine monophosphate -> H+ + 5-Phosphoguanylyl(3->5)guanosine  (cytosol)
   Genes: WP_011046292.1 or WP_011047625.1 or WP_011047811.1 or WP_011048731.1

45. Cytidine hydrolase, EC 3.2.2.8
   Cytidine + H2O -> Cytosine + D-Ribose  (cytosol)
   Genes: WP_011048179.1

46. Ribokinase, EC 2.7.1.15
   ATP + D-Ribose -> ADP + H+ + Alpha-D-Ribose 5-phosphate  (cytosol)
   Genes: WP_011045785.1

47. Phosphopentomutase, EC 5.4.2, 5.4.2.2, 5.4.2.7
   Alpha-D-Ribose 1-phosphate <-> Alpha-D-Ribose 5-phosphate  (cytosol)
   Genes: WP_011048628.1 or WP_030003185.1

48. Deoxyribokinase, EC 2.7.1.15
   ATP + Deoxyribose -> 2-Deoxy-D-ribose 5-phosphate + ADP + H+  (cytosol)
   Genes: WP_011045785.1

49. Deoxyribose-phosphate aldolase, EC 4.1.2.4
   2-Deoxy-D-ribose 5-phosphate -> Acetaldehyde + Glyceraldehyde 3-phosphate  (cytosol)
   Genes: WP_030003260.1

50. Phosphopentomutase 2 (deoxyribose), EC 5.4.2.7
   2-Deoxy-D-ribose 1-phosphate <-> 2-Deoxy-D-ribose 5-phosphate  (cytosol)
   Genes: WP_011048628.1

51. D(-)-tartrate dehydratase, EC 4.2.1.81
   D-tartrate -> H2O + Oxaloacetate  (cytosol)
   Genes: WP_011049430.1

52. Glycerol-2-phosphate phosphatase, EC 3.1.3.19
   Glycerol 2-phosphate + H2O -> Glycerol + Phosphate  (cytosol)
   Genes: WP_011048706.1

53. Galactarate dehydratase, EC 4.2.1.42
   D-Galactarate -> 5-Dehydro-4-deoxy-D-glucarate + H2O  (cytosol)
   Genes: WP_011048139.1

54. 5-dehydro-4-deoxyglucarate aldolase, EC 4.1.2.20
   5-Dehydro-4-deoxy-D-glucarate -> 2-Hydroxy-3-oxopropanoate + Pyruvate  (cytosol)

55. Hydroxypyruvate isomerase, EC 5.3.1.22
   Hydroxypyruvate <-> 2-Hydroxy-3-oxopropanoate  (cytosol)
   Genes: WP_011048268.1

56. Tartronate semialdehyde reductase, EC 1.1.1.60
   2-Hydroxy-3-oxopropanoate + H+ + Nicotinamide adenine dinucleotide - reduced <-> (R)-Glycerate + Nicotinamide adenine dinucleotide  (cytosol)
   Genes: WP_011046541.1 or WP_011048137.1 or WP_011048265.1

57. L-galactonate oxidoreductase, EC 1.1.1.
   L-Galactonate + Nicotinamide adenine dinucleotide -> H+ + Nicotinamide adenine dinucleotide - reduced + D-Tagaturonate  (cytosol)
   Genes: WP_011046352.1

58. Tagaturonate reductase, EC 1.1.1.58
   D-Altronate + Nicotinamide adenine dinucleotide <-> H+ + Nicotinamide adenine dinucleotide - reduced + D-Tagaturonate  (cytosol)

59. Glucuronate isomerase (D-glucuronate), EC 5.3.1.12
   D-Glucuronate <-> D-Fructuronate  (cytosol)

60. Mannonate oxidoreductase, EC 1.1.1.57
   D-Mannonate + Nicotinamide adenine dinucleotide <-> D-Fructuronate + H+ + Nicotinamide adenine dinucleotide - reduced  (cytosol)
   Genes: WP_011047460.1

61. Hydroxypyruvate reductase (NADH), EC 1.1.1.81
   H+ + Hydroxypyruvate + Nicotinamide adenine dinucleotide - reduced -> (R)-Glycerate + Nicotinamide adenine dinucleotide  (cytosol)
   Genes: WP_011046383.1 or WP_011046662.1 or WP_011049038.1 or WP_030003166.1

62. Hydroxypyruvate reductase (NADPH), EC 1.1.1.81
   H+ + Hydroxypyruvate + Nicotinamide adenine dinucleotide phosphate - reduced -> (R)-Glycerate + Nicotinamide adenine dinucleotide phosphate  (cytosol)
   Genes: WP_011046662.1 or WP_030003166.1

63. L-idonate 5-dehydrogenase, EC 1.1.1.366
   5-Dehydro-D-gluconate + H+ + Nicotinamide adenine dinucleotide - reduced <-> L-Idonate + Nicotinamide adenine dinucleotide  (cytosol)
   Genes: WP_011048133.1

64. L-indonate 5-dehydrogenase (NADP), EC 1.1.1.264
   5-Dehydro-D-gluconate + H+ + Nicotinamide adenine dinucleotide phosphate - reduced -> L-Idonate + Nicotinamide adenine dinucleotide phosphate  (cytosol)
   Genes: WP_011048133.1

65. Ketoinositol reductase
   Myo-Inositol + Nicotinamide adenine dinucleotide phosphate <-> H+ + Nicotinamide adenine dinucleotide phosphate - reduced + 2-Inosose  (cytosol)
   Genes: WP_044029015.1

66. Lactaldehyde dehydrogenase, EC 1.2.1.22
   H2O + L-Lactaldehyde + Nicotinamide adenine dinucleotide -> 2 H+ + L-Lactate + Nicotinamide adenine dinucleotide - reduced  (cytosol)
   Genes: WP_011048410.1 or WP_011049051.1 or WP_011242051.1 or WP_011242154.1

67. Lacaldehyde reductase (S-propane-1,2-diol forming), EC 1.1.1.77
   H+ + L-Lactaldehyde + Nicotinamide adenine dinucleotide - reduced <-> (S)-Propane-1,2-diol + Nicotinamide adenine dinucleotide  (cytosol)

68. 2-methylcitrate dehydratase, EC 4.2.1.79
   2-Methylcitrate -> Cis-2-Methylaconitate + H2O  (cytosol)

69. 2-methylisocitrate dehydratase, EC 4.2.1.99
   Cis-2-Methylaconitate + H2O <-> Methylisocitrate  (cytosol)
   Genes: WP_011048029.1

70. Maltodextrin phosphorylase (maltoheptaose), EC 2.4.1.1
   Maltoheptaose + Phosphate <-> D-Glucose 1-phosphate + Maltohexaose  (cytosol)

71. Maltodextrin phosphorylase (maltopentaose), EC 2.4.1.1
   Maltopentaose + Phosphate <-> D-Glucose 1-phosphate + Maltotetraose  (cytosol)

72. Maltodextrin phosphorylase (maltohexaose), EC 2.4.1.1
   Maltohexaose + Phosphate <-> D-Glucose 1-phosphate + Maltopentaose  (cytosol)

73. Phosphoglucomutase, EC 5.4.2.5
   D-Glucose 1-phosphate <-> D-Glucose 6-phosphate  (cytosol)
   Genes: WP_011049441.1 or WP_030003185.1

74. Maltodextrin glucosidase (maltotetraose)
   H2O + Maltotetraose -> D-Glucose + Maltotriose  (cytosol)

75. Xylose isomerase, EC 5.3.1.5
   D-Glucose <-> D-Fructose  (cytosol)
   Genes: WP_011046605.1

76. Hexokinase (D-fructose:ATP), EC 2.7.1.4
   ATP + D-Fructose -> ADP + D-Fructose 6-phosphate + H+  (cytosol)
   Genes: WP_011242055.1

77. Sorbitol-6-phosphate dehydrogenase, EC 1.1.1.140
   Nicotinamide adenine dinucleotide + D-Sorbitol 6-phosphate <-> D-Fructose 6-phosphate + H+ + Nicotinamide adenine dinucleotide - reduced  (cytosol)
   Genes: WP_044028085.1

78. Maltodextrin glucosidase (maltotriose), EC 3.2.1.20
   H2O + Maltotriose -> D-Glucose + Maltose  (cytosol)

79. Methylmalonyl-CoA mutase
   Succinyl-CoA -> (S)-Methylmalonyl-CoA  (cytosol)
   Genes: WP_011046852.1

80. Methylmalonyl-CoA decarboxylase, EC 4.1.1.9
   H+ + (S)-Methylmalonyl-CoA -> CO2 + Propanoyl-CoA  (cytosol)

81. Methylmalonyl-CoA epimerase, EC 5.1.99.1
   (R)-Methylmalonyl-CoA <-> (S)-Methylmalonyl-CoA  (cytosol)
   Genes: WP_011049327.1 or WP_044029028.1

82. Methylmalonyl-CoA mutase, EC 5.4.99.2
   Succinyl-CoA -> (R)-Methylmalonyl-CoA  (cytosol)
   Genes: WP_011046852.1

83. D-mannonate hydrolyase, EC 4.2.1.8
   D-Mannonate -> 2-Dehydro-3-deoxy-D-gluconate + H2O  (cytosol)
   Genes: WP_011047459.1

84. Phosphoglycolate phosphatase, EC 3.1.3.18
   2-Phosphoglycolate + H2O -> Glycolate + Phosphate  (cytosol)
   Genes: WP_011046536.1 or WP_011048450.1 or WP_011048496.1 or WP_011049441.1

85. Glycolate oxidase
   Glycolate + Ubiquinone-8 -> Glyoxylate + Ubiquinol-8  (cytosol)
   Genes: (WP_011049161.1 and WP_011049162.1) or (WP_011049161.1 and WP_011049162.1 and WP_011049163.1)

86. Glycolate oxidase
   Glycolate + Menaquinone 8 -> Glyoxylate + Menaquinol 8  (cytosol)
   Genes: (WP_011049161.1 and WP_011049162.1) or (WP_011049161.1 and WP_011049162.1 and WP_011049163.1)

87. Glycolate oxidase
   2-Demethylmenaquinone 8 + Glycolate -> 2-Demethylmenaquinol 8 + Glyoxylate  (cytosol)
   Genes: (WP_011049161.1 and WP_011049162.1) or (WP_011049161.1 and WP_011049162.1 and WP_011049163.1)

88. Phosphomannomutase, EC 5.4.2.8
   D-Mannose 1-phosphate <-> D-Mannose 6-phosphate  (cytosol)
   Genes: WP_030003185.1

89. Alpha,alpha-trehalase, EC 3.2.1.28
   H2O + Trehalose -> 2 D-Glucose  (cytosol)

90. UDPglucose 4-epimerase, EC 5.1.3.2
   UDPglucose <-> UDPgalactose  (cytosol)
   Genes: WP_011046545.1

91. Uridine hydrolase, EC 3.2.2.3
   H2O + Uridine -> D-Ribose + Uracil  (cytosol)
   Genes: WP_011048179.1

92. Xylose isomerase, EC 5.3.1.5
   D-Xylose <-> D-Xylulose  (cytosol)
   Genes: WP_011046605.1

93. Xylulokinase, EC 2.7.1.17
   ATP + D-Xylulose -> ADP + H+ + D-Xylulose 5-phosphate  (cytosol)
   Genes: WP_011046604.1

94. Formyl-CoA Transferase, EC 2.8.3.16
   Formyl-CoA + Oxalate <-> Formate + Oxalyl-CoA  (cytosol)
   Genes: WP_011048413.1

95. Oxalyl-CoA decarboxylase, EC 4.1.1.8
   H+ + Oxalyl-CoA -> CO2 + Formyl-CoA  (cytosol)

96. Gamma-glutamyl-gamma aminobutyric acid dehydrogenase, EC 1.2.1.-
   Gamma-glutamyl-gamma-butyraldehyde + H2O + Nicotinamide adenine dinucleotide phosphate <-> Gamma-glutamyl-gamma aminobutyric acid + 2 H+ + Nicotinamide adenine dinucleotide phosphate - reduced  (cytosol)
   Genes: WP_011242154.1

97. Gamma-glutamyl-gamma-aminobutyric acid hydrolase, EC 3.5.1.94
   Gamma-glutamyl-gamma aminobutyric acid + H2O -> 4-Aminobutanoate + L-Glutamate  (cytosol)
   Genes: WP_011048537.1

98. Gamma glutamyl putrescine synthase, EC 6.3.1.11
   ATP + L-Glutamate + Putrescine -> ADP + Gamma-glutamyl-putrescine + H+ + Phosphate  (cytosol)
   Genes: WP_011047041.1

99. Gamma glutamyl putrescine oxidase
   Gamma-glutamyl-putrescine + H2O + O2 -> Gamma-glutamyl-gamma-butyraldehyde + Hydrogen peroxide + Ammonium  (cytosol)
   Genes: WP_011241988.1